One subsystem of EMBL GEMs Lactobacillus curieae CCTCC M 2011381, a genome-scale metabolic model of Lactobacillus curieae CCTCC M 2011381: 90 reactions and 25 genes.
The model file names no subsystems; reactions are grouped by the subsystem or pathway that their identifiers have in BiGG, VMH, KEGG or MetaCyc, so a group may be only a fragment of its pathway.

- Acetoacetyl-ACP + H+ + NADPH ⇌ (3R)-3-Hydroxyacyl-[acyl-carrier protein] + NADP+ in the cytosol. 3-oxoacyl-[acyl-carrier-protein] reductase (n-C4:0) (EC 1.1.1.100), encoded by WP_035165973.1 or WP_035168256.1 or WP_052127695.1.
- (3R)-3-Hydroxyacyl-[acyl-carrier protein] → But-2-enoyl-[acyl-carrier protein] + H2O in the cytosol. 3-hydroxyacyl-[acyl-carrier-protein] dehydratase (n-C4:0) (EC 4.2.1.58), encoded by WP_035168243.1.
- But-2-enoyl-[acyl-carrier protein] + H+ + NADH → Butyryl-ACP (n-C4:0ACP) + NAD+ in the cytosol. Enoyl-[acyl-carrier-protein] reductase (NADH) (n-C4:0) (EC 2.3.1.-), encoded by WP_035168265.1.
- Butyryl-ACP (n-C4:0ACP) + H+ + Malonyl-[acyl-carrier protein] → 3-Oxohexanoyl-[acyl-carrier protein] + Acyl carrier protein + CO2 in the cytosol. 3-oxoacyl-[acyl-carrier-protein] synthase (n-C6:0) (EC 2.3.1.86), encoded by WP_035168248.1 or WP_035168258.1.
- 3-Oxohexanoyl-[acyl-carrier protein] + H+ + NADPH ⇌ (R)-3-Hydroxyhexanoyl-[acyl-carrier protein] + NADP+ in the cytosol. 3-oxoacyl-[acyl-carrier-protein] reductase (n-C6:0) (EC 2.3.1.86), encoded by WP_035165973.1 or WP_035168256.1 or WP_052127695.1.
- (R)-3-Hydroxyhexanoyl-[acyl-carrier protein] → H2O + Trans-Hex-2-enoyl-[acyl-carrier protein] in the cytosol. 3-hydroxyacyl-[acyl-carrier-protein] dehydratase (n-C6:0) (EC 4.2.1.59), encoded by WP_035168243.1.
- H+ + NADH + Trans-Hex-2-enoyl-[acyl-carrier protein] → Hexanoyl-ACP (n-C6:0ACP) + NAD+ in the cytosol. Enoyl-[acyl-carrier-protein] reductase (NADH) (n-C6:0) (EC 2.3.1.-), encoded by WP_035168265.1.
- H+ + Hexanoyl-ACP (n-C6:0ACP) + Malonyl-[acyl-carrier protein] → 3-Oxooctanoyl-[acyl-carrier protein] + Acyl carrier protein + CO2 in the cytosol. 3-oxoacyl-[acyl-carrier-protein] synthase (n-C8:0) (EC 2.3.1.86), encoded by WP_035168248.1 or WP_035168258.1.
- 3-Oxooctanoyl-[acyl-carrier protein] + H+ + NADPH ⇌ (R)-3-Hydroxyoctanoyl-[acyl-carrier protein] + NADP+ in the cytosol. 3-oxoacyl-[acyl-carrier-protein] reductase (n-C8:0) (EC 2.3.1.86), encoded by WP_035165973.1 or WP_035168256.1 or WP_052127695.1.
- (R)-3-Hydroxyoctanoyl-[acyl-carrier protein] → H2O + Trans-Oct-2-enoyl-[acyl-carrier protein] in the cytosol. 3-hydroxyacyl-[acyl-carrier-protein] dehydratase (n-C8:0) (EC 4.2.1.59), encoded by WP_035168243.1.
- H+ + NADH + Trans-Oct-2-enoyl-[acyl-carrier protein] → NAD+ + Octanoyl-ACP (n-C8:0ACP) in the cytosol. Enoyl-[acyl-carrier-protein] reductase (NADH) (n-C8:0) (EC 2.3.1.-), encoded by WP_035168265.1.
- H+ + Malonyl-[acyl-carrier protein] + Octanoyl-ACP (n-C8:0ACP) → 3-Oxodecanoyl-[acyl-carrier protein] + Acyl carrier protein + CO2 in the cytosol. 3-oxoacyl-[acyl-carrier-protein] synthase (n-C10:0) (EC 2.3.1.86), encoded by WP_035168248.1 or WP_035168258.1.
- 3-Oxodecanoyl-[acyl-carrier protein] + H+ + NADPH ⇌ (R)-3-Hydroxydecanoyl-[acyl-carrier protein] + NADP+ in the cytosol. 3-oxoacyl-[acyl-carrier-protein] reductase (n-C10:0) (EC 2.3.1.86), encoded by WP_035165973.1 or WP_035168256.1 or WP_052127695.1.
- (R)-3-Hydroxydecanoyl-[acyl-carrier protein] → H2O + Trans-Dec-2-enoyl-[acyl-carrier protein] in the cytosol. 3-hydroxyacyl-[acyl-carrier-protein] dehydratase (n-C10:0) (EC 4.2.1.59), encoded by WP_035168243.1.
- H+ + NADH + Trans-Dec-2-enoyl-[acyl-carrier protein] → Decanoyl-ACP (n-C10:0ACP) + NAD+ in the cytosol. Enoyl-[acyl-carrier-protein] reductase (NADH) (n-C10:0) (EC 2.3.1.-), encoded by WP_035168265.1.
- Decanoyl-ACP (n-C10:0ACP) + H+ + Malonyl-[acyl-carrier protein] → 3-Oxododecanoyl-[acyl-carrier protein] + Acyl carrier protein + CO2 in the cytosol. 3-oxoacyl-[acyl-carrier-protein] synthase (n-C12:0) (EC 2.3.1.86), encoded by WP_035168248.1 or WP_035168258.1.
- 3-Oxododecanoyl-[acyl-carrier protein] + H+ + NADPH ⇌ (R)-3-Hydroxydodecanoyl-[acyl-carrier protein] + NADP+ in the cytosol. 3-oxoacyl-[acyl-carrier-protein] reductase (n-C12:0) (EC 2.3.1.86), encoded by WP_035165973.1 or WP_035168256.1 or WP_052127695.1.
- (R)-3-Hydroxydodecanoyl-[acyl-carrier protein] → H2O + Trans-Dodec-2-enoyl-[acyl-carrier protein] in the cytosol. 3-hydroxyacyl-[acyl-carrier-protein] dehydratase (n-C12:0) (EC 4.2.1.59), encoded by WP_035168243.1.
- H+ + NADH + Trans-Dodec-2-enoyl-[acyl-carrier protein] → Dodecanoyl-ACP (n-C12:0ACP) + NAD+ in the cytosol. Enoyl-[acyl-carrier-protein] reductase (NADH) (n-C12:0) (EC 2.3.1.-), encoded by WP_035168265.1.
- Dodecanoyl-ACP (n-C12:0ACP) + H+ + Malonyl-[acyl-carrier protein] → 3-Oxotetradecanoyl-[acyl-carrier protein] + Acyl carrier protein + CO2 in the cytosol. 3-oxoacyl-[acyl-carrier-protein] synthase (n-C14:0) (EC 2.3.1.86), encoded by WP_035168248.1 or WP_035168258.1.
- 3-Oxotetradecanoyl-[acyl-carrier protein] + H+ + NADPH ⇌ (R)-3-Hydroxytetradecanoyl-[acyl-carrier protein] + NADP+ in the cytosol. 3-oxoacyl-[acyl-carrier-protein] reductase (n-C14:0) (EC 2.3.1.86), encoded by WP_035165973.1 or WP_035168256.1 or WP_052127695.1.
- (R)-3-Hydroxytetradecanoyl-[acyl-carrier protein] → H2O + Trans-Tetradec-2-enoyl-[acyl-carrier protein] in the cytosol. 3-hydroxyacyl-[acyl-carrier-protein] dehydratase (n-C14:0) (EC 4.2.1.59), encoded by WP_035168243.1.
- H+ + NADH + Trans-Tetradec-2-enoyl-[acyl-carrier protein] → Myristoyl-ACP (n-C14:0ACP) + NAD+ in the cytosol. Enoyl-[acyl-carrier-protein] reductase (NADH) (n-C14:0) (EC 2.3.1.-), encoded by WP_035168265.1.
- H+ + Malonyl-[acyl-carrier protein] + Myristoyl-ACP (n-C14:0ACP) → 3-Oxohexadecanoyl-[acyl-carrier protein] + Acyl carrier protein + CO2 in the cytosol. 3-oxoacyl-[acyl-carrier-protein] synthase (n-C16:0) (EC 2.3.1.86), encoded by WP_035168248.1 or WP_035168258.1.
- 3-Oxohexadecanoyl-[acyl-carrier protein] + H+ + NADPH ⇌ R-3-hydroxypalmitoyl-[acyl-carrier protein] + NADP+ in the cytosol. 3-oxoacyl-[acyl-carrier-protein] reductase (n-C16:0) (EC 2.3.1.86), encoded by WP_035165973.1 or WP_035168256.1 or WP_052127695.1.
- R-3-hydroxypalmitoyl-[acyl-carrier protein] → H2O + Trans-Hexadec-2-enoyl-[acyl-carrier protein] in the cytosol. 3-hydroxyacyl-[acyl-carrier-protein] dehydratase (n-C16:0) (EC 4.2.1.59), encoded by WP_035168243.1.
- H+ + NADH + Trans-Hexadec-2-enoyl-[acyl-carrier protein] → NAD+ + Palmitoyl-ACP (n-C16:0ACP) in the cytosol. Enoyl-[acyl-carrier-protein] reductase (NADH) (n-C16:0) (EC 1.3.1.9), encoded by WP_035168265.1.
- H+ + Malonyl-[acyl-carrier protein] + Palmitoyl-ACP (n-C16:0ACP) → 3-Oxooctadecanoyl-[acyl-carrier protein] + Acyl carrier protein + CO2 in the cytosol. 3-oxoacyl-[acyl-carrier-protein] synthase (n-C18:0) (EC 2.3.1.41), encoded by WP_035168248.1 or WP_035168258.1.
- 3-Oxooctadecanoyl-[acyl-carrier protein] + H+ + NADPH ⇌ (R)-3-Hydroxyoctadecanoyl-[acyl-carrier protein] + NADP+ in the cytosol. 3-oxoacyl-[acyl-carrier-protein] reductase (n-C18:0) (EC 1.1.1.100), encoded by WP_035165973.1 or WP_035168256.1 or WP_052127695.1.
- (R)-3-Hydroxyoctadecanoyl-[acyl-carrier protein] → H2O + Trans-octadec-2-enoyl-[acyl-carrier protein] in the cytosol. 3-hydroxyacyl-[acyl-carrier-protein] dehydratase (n-C18:0) (EC 4.2.1.61), encoded by WP_035168243.1.
- H+ + NADH + Trans-octadec-2-enoyl-[acyl-carrier protein] → NAD+ + Octadecanoyl-ACP (n-C18:0ACP) in the cytosol. Enoyl-[acyl-carrier-protein] reductase (NADH) (n-C18:0) (EC 1.3.1.9), encoded by WP_035168265.1.
- H+ + NADPH + Trans-octadec-2-enoyl-[acyl-carrier protein] → NADP+ + Octadecanoyl-ACP (n-C18:0ACP) in the cytosol. Enoyl-[acyl-carrier-protein] reductase (NADPH) (n-C18:0) (EC 1.3.1.10), encoded by WP_035168265.1.
- Acyl carrier protein + ATP + Tetradecanoate (n-C14:0) → AMP + Myristoyl-ACP (n-C14:0ACP) + Diphosphate in the cytosol. Acyl-[acyl-carrier-protein] synthetase (n-C14:0) (EC 6.2.1.20), no gene assigned.
- Acyl carrier protein + ATP + Octadecanoate (n-C18:0) → AMP + Octadecanoyl-ACP (n-C18:0ACP) + Diphosphate in the cytosol. Acyl-[acyl-carrier-protein] synthetase  (n-C18:0) (EC 6.2.1.20), no gene assigned.
- Acyl carrier protein + ATP + Dodecanoate (n-C12:0) → AMP + Dodecanoyl-ACP (n-C12:0ACP) + Diphosphate in the cytosol. Acyl-[acyl-carrier-protein] synthetase  (n-C12:0) (EC 6.2.1.), no gene assigned.
- H+ + NADPH + Trans-Hexadec-2-enoyl-[acyl-carrier protein] → NADP+ + Palmitoyl-ACP (n-C16:0ACP) in the cytosol. Enoyl-[acyl-carrier-protein] reductase (NADPH) (n-C16:0) (EC 1.3.1.10), encoded by WP_035168265.1.
- H+ + NADPH + Trans-Tetradec-2-enoyl-[acyl-carrier protein] → Myristoyl-ACP (n-C14:0ACP) + NADP+ in the cytosol. Enoyl-[acyl-carrier-protein] reductase (NADPH) (n-C14:0) (EC 2.3.1.86), encoded by WP_035168265.1.
- H+ + NADPH + Trans-Dodec-2-enoyl-[acyl-carrier protein] → Dodecanoyl-ACP (n-C12:0ACP) + NADP+ in the cytosol. Enoyl-[acyl-carrier-protein] reductase (NADPH) (n-C12:0) (EC 2.3.1.86), encoded by WP_035168265.1.
- H+ + NADPH + Trans-Dec-2-enoyl-[acyl-carrier protein] → Decanoyl-ACP (n-C10:0ACP) + NADP+ in the cytosol. Enoyl-[acyl-carrier-protein] reductase (NADPH) (n-C10:0) (EC 2.3.1.86), encoded by WP_035168265.1.
- Trans-Dec-2-enoyl-[acyl-carrier protein] ⇌ Cis-dec-3-enoyl-[acyl-carrier protein] (n-C10:1) in the cytosol. Trans-2-decenoyl-ACP isomerase, no gene assigned.
- Cis-dec-3-enoyl-[acyl-carrier protein] (n-C10:1) + H+ + Malonyl-[acyl-carrier protein] → 3-oxo-cis-dodec-5-enoyl-[acyl-carrier protein] + Acyl carrier protein + CO2 in the cytosol. 3-oxoacyl-[acyl-carrier-protein] synthase (n-C12:1) (EC 2.3.1.41), encoded by WP_035168248.1 or WP_035168258.1.
- 3-oxo-cis-dodec-5-enoyl-[acyl-carrier protein] + H+ + NADPH → (R)-3-hydroxy-cis-dodec-5-enoyl-[acyl-carrier protein] + NADP+ in the cytosol. 3-oxoacyl-[acyl-carrier-protein] reductase (n-C12:1) (EC 1.1.1.100), encoded by WP_035165973.1 or WP_035168256.1 or WP_052127695.1.
- (R)-3-hydroxy-cis-dodec-5-enoyl-[acyl-carrier protein] → H2O + Trans-3-cis-5-dodecenoyl-[acyl-carrier protein] in the cytosol. 3-hydroxyacyl-[acyl-carrier-protein] dehydratase (n-C12:1) (EC 4.2.1.61), encoded by WP_035168243.1.
- H+ + NADH + Trans-3-cis-5-dodecenoyl-[acyl-carrier protein] → Cis-dodec-5-enoyl-[acyl-carrier protein] (n-C12:1) + NAD+ in the cytosol. Enoyl-[acyl-carrier-protein] reductase (NADH) (n-C12:1) (EC 1.3.1.9), encoded by WP_035168265.1.
- Cis-dodec-5-enoyl-[acyl-carrier protein] (n-C12:1) + H+ + Malonyl-[acyl-carrier protein] → 3-oxo-cis-myristol-7-eoyl-[acyl-carrier protein] + Acyl carrier protein + CO2 in the cytosol. 3-oxoacyl-[acyl-carrier-protein] synthase (n-C14:1) (EC 2.3.1.41), encoded by WP_035168248.1 or WP_035168258.1.
- 3-oxo-cis-myristol-7-eoyl-[acyl-carrier protein] + H+ + NADPH → (R)-3-hydroxy-cis-myristol-7-eoyl-[acyl-carrier protein] + NADP+ in the cytosol. 3-oxoacyl-[acyl-carrier-protein] reductase (n-C14:1) (EC 1.1.1.100), encoded by WP_035165973.1 or WP_035168256.1 or WP_052127695.1.
- (R)-3-hydroxy-cis-myristol-7-eoyl-[acyl-carrier protein] → H2O + Trans-3-cis-7-myristoleoyl-[acyl-carrier protein] in the cytosol. 3-hydroxyacyl-[acyl-carrier-protein] dehydratase (n-C14:1) (EC 4.2.1.61), encoded by WP_035168243.1.
- H+ + NADH + Trans-3-cis-7-myristoleoyl-[acyl-carrier protein] → NAD+ + Cis-tetradec-7-enoyl-[acyl-carrier protein] (n-C14:1) in the cytosol. Enoyl-[acyl-carrier-protein] reductase (NADH) (n-C14:1) (EC 1.3.1.9), encoded by WP_035168265.1.
- H+ + Malonyl-[acyl-carrier protein] + Cis-tetradec-7-enoyl-[acyl-carrier protein] (n-C14:1) → 3-oxo-cis-palm-9-eoyl-[acyl-carrier protein] + Acyl carrier protein + CO2 in the cytosol. 3-oxoacyl-[acyl-carrier-protein] synthase (n-C16:1) (EC 2.3.1.41), encoded by WP_035168248.1 or WP_035168258.1.
- 3-oxo-cis-palm-9-eoyl-[acyl-carrier protein] + H+ + NADPH → (R)-3-hydroxy-cis-palm-9-eoyl-[acyl-carrier protein] + NADP+ in the cytosol. 3-oxoacyl-[acyl-carrier-protein] reductase (n-C16:1) (EC 1.1.1.100), encoded by WP_035165973.1 or WP_035168256.1 or WP_052127695.1.
- (R)-3-hydroxy-cis-palm-9-eoyl-[acyl-carrier protein] → H2O + Trans-3-cis-9-palmitoleoyl-[acyl-carrier protein] in the cytosol. 3-hydroxyacyl-[acyl-carrier-protein] dehydratase (n-C16:1) (EC 4.2.1.61), encoded by WP_035168243.1.
- H+ + NADH + Trans-3-cis-9-palmitoleoyl-[acyl-carrier protein] → Cis-hexadec-9-enoyl-[acyl-carrier protein] (n-C16:1) + NAD+ in the cytosol. Enoyl-[acyl-carrier-protein] reductase (NADH) (n-C16:1) (EC 1.3.1.9), encoded by WP_035168265.1.
- H+ + Cis-hexadec-9-enoyl-[acyl-carrier protein] (n-C16:1) + Malonyl-[acyl-carrier protein] → 3-oxo-cis-vacc-11-enoyl-[acyl-carrier protein] + Acyl carrier protein + CO2 in the cytosol. 3-oxoacyl-[acyl-carrier-protein] synthase (n-C18:1) (EC 2.3.1.179), encoded by WP_035168248.1 or WP_035168258.1.
- 3-oxo-cis-vacc-11-enoyl-[acyl-carrier protein] + H+ + NADPH → (R)-3-hydroxy-cis-vacc-11-enoyl-[acyl-carrier protein] + NADP+ in the cytosol. 3-oxoacyl-[acyl-carrier-protein] reductase (n-C18:1) (EC 1.1.1.100), encoded by WP_035165973.1 or WP_035168256.1 or WP_052127695.1.
- (R)-3-hydroxy-cis-vacc-11-enoyl-[acyl-carrier protein] → H2O + Trans-3-cis-11-vacceoyl-[acyl-carrier protein] in the cytosol. 3-hydroxyacyl-[acyl-carrier-protein] dehydratase (n-C18:1) (EC 4.2.1.61), encoded by WP_035168243.1.
- H+ + NADH + Trans-3-cis-11-vacceoyl-[acyl-carrier protein] → NAD+ + Cis-octadec-11-enoyl-[acyl-carrier protein] (n-C18:1) in the cytosol. Enoyl-[acyl-carrier-protein] reductase (NADH) (n-C18:1) (EC 1.3.1.9), encoded by WP_035168265.1.
- H+ + NADPH + Trans-3-cis-11-vacceoyl-[acyl-carrier protein] → NADP+ + Cis-octadec-11-enoyl-[acyl-carrier protein] (n-C18:1) in the cytosol. Enoyl-[acyl-carrier-protein] reductase (NADPH) (n-C18:1) (EC 1.3.1.10), encoded by WP_035168265.1.
- H+ + NADPH + Trans-3-cis-9-palmitoleoyl-[acyl-carrier protein] → Cis-hexadec-9-enoyl-[acyl-carrier protein] (n-C16:1) + NADP+ in the cytosol. Enoyl-[acyl-carrier-protein] reductase (NADPH) (n-C16:1) (EC 1.3.1.10), encoded by WP_035168265.1.
- H+ + NADPH + Trans-3-cis-7-myristoleoyl-[acyl-carrier protein] → NADP+ + Cis-tetradec-7-enoyl-[acyl-carrier protein] (n-C14:1) in the cytosol. Enoyl-[acyl-carrier-protein] reductase (NADPH) (n-C14:1) (EC 1.3.1.10), encoded by WP_035168265.1.
- H+ + NADPH + Trans-3-cis-5-dodecenoyl-[acyl-carrier protein] → Cis-dodec-5-enoyl-[acyl-carrier protein] (n-C12:1) + NADP+ in the cytosol. Enoyl-[acyl-carrier-protein] reductase (NADPH) (n-C12:1) (EC 1.3.1.10), encoded by WP_035168265.1.
- H+ + NADPH + Trans-Oct-2-enoyl-[acyl-carrier protein] → NADP+ + Octanoyl-ACP (n-C8:0ACP) in the cytosol. Enoyl-[acyl-carrier-protein] reductase (NADPH) (n-C8:0) (EC 2.3.1.86), encoded by WP_035168265.1.
- H+ + NADPH + Trans-Hex-2-enoyl-[acyl-carrier protein] → Hexanoyl-ACP (n-C6:0ACP) + NADP+ in the cytosol. Enoyl-[acyl-carrier-protein] reductase (NADPH) (n-C6:0) (EC 2.3.1.86), encoded by WP_035168265.1.
- But-2-enoyl-[acyl-carrier protein] + H+ + NADPH → Butyryl-ACP (n-C4:0ACP) + NADP+ in the cytosol. Enoyl-[acyl-carrier-protein] reductase (NADPH) (n-C4:0) (EC 2.3.1.86), encoded by WP_035168265.1.
- 2 D-Alanine + ATP ⇌ ADP + D-Alanyl-D-alanine + H+ + Phosphate in the cytosol. D-alanine-D-alanine ligase (reversible) (EC 6.3.2.4), encoded by WP_035166910.1.
- D-Alanyl-D-alanine + ATP + UDP-N-acetylmuramoyl-L-alanyl-D-gamma-glutamyl-meso-2,6-diaminopimelate → ADP + H+ + Phosphate + UDP-N-acetylmuramoyl-L-alanyl-D-glutamyl-meso-2,6-diaminopimeloyl-D-alanyl-D-alanine in the cytosol. UDP-N-acetylmuramoyl-L-alanyl-D-glutamyl-meso-2,6-diaminopimeloyl-D-alanyl-D-alanine synthetase (EC 6.3.2.10), encoded by WP_035168677.1.
- Undecaprenyl phosphate + UDP-N-acetylmuramoyl-L-alanyl-D-glutamyl-meso-2,6-diaminopimeloyl-D-alanyl-D-alanine → Undecaprenyl-diphospho-N-acetylmuramoyl-L-alanyl-D-glutamyl-meso-2,6-diaminopimeloyl-D-alanyl-D-alanine + UMP in the cytosol. Phospho-N-acetylmuramoyl-pentapeptide-transferase (meso-2,6-diaminopimelate) (EC 2.7.8.13), encoded by WP_035168578.1.
- UDP-N-acetyl-D-glucosamine + Undecaprenyl-diphospho-N-acetylmuramoyl-L-alanyl-D-glutamyl-meso-2,6-diaminopimeloyl-D-alanyl-D-alanine → H+ + Undecaprenyl-diphospho-N-acetylmuramoyl-(N-acetylglucosamine)-L-ala-D-glu-meso-2,6-diaminopimeloyl-D-ala-D-ala + UDP in the cytosol. UDP-N-acetylglucosamine-N-acetylmuramyl-(pentapeptide)pyrophosphoryl-undecaprenol N-acetylglucosamine transferase (EC 2.4.1.227), encoded by WP_035168574.1.
- ATP [cytosol] + CoA [cytosol] + H+ [periplasm] + Tetradecenoate (n-C14:1) [periplasm] → AMP [cytosol] + H+ [cytosol] + Diphosphate [cytosol] + Tetradecenoyl-CoA (n-C14:1CoA) [cytosol]. Fatty-acid-CoA ligase (tetradecenoate transport via vectoral Co-A coupling), no gene assigned.
- H2O + Tetradecenoyl-CoA (n-C14:1CoA) → CoA + H+ + Tetradecenoate (n-C14:1) in the cytosol. Fatty-acid-CoA thioesterase (tetradecenoate), no gene assigned.
- ATP [cytosol] + CoA [cytosol] + H+ [periplasm] + Hexadecenoate (n-C16:1) [periplasm] → AMP [cytosol] + H+ [cytosol] + Hexadecenoyl-CoA (n-C16:1CoA) [cytosol] + Diphosphate [cytosol]. Fatty-acid-CoA ligase (hexadecenoate transport via vectoral Co-A coupling), no gene assigned.
- H2O + Hexadecenoyl-CoA (n-C16:1CoA) → CoA + H+ + Hexadecenoate (n-C16:1) in the cytosol. Fatty-acid-CoA thioesterase (hexadecenoate), no gene assigned.
- Acetyl-CoA + D-Glucosamine 1-phosphate → N-Acetyl-D-glucosamine 1-phosphate + CoA + H+ in the cytosol. Glucosamine-1-phosphate N-acetyltransferase (EC 2.3.1.157), encoded by WP_035168707.1.
- N-Acetyl-D-glucosamine 1-phosphate + H+ + UTP → Diphosphate + UDP-N-acetyl-D-glucosamine in the cytosol. UDP-N-acetylglucosamine diphosphorylase (EC 2.7.7.23), encoded by WP_035168707.1.
- Phosphoenolpyruvate + UDP-N-acetyl-D-glucosamine → Phosphate + UDP-N-acetyl-3-O-(1-carboxyvinyl)-D-glucosamine in the cytosol. UDP-N-acetylglucosamine 1-carboxyvinyltransferase (EC 2.5.1.7), encoded by WP_035166892.1 or WP_035168689.1.
- H+ + NADPH + UDP-N-acetyl-3-O-(1-carboxyvinyl)-D-glucosamine → NADP+ + UDP-N-acetylmuramate in the cytosol. UDP-N-acetylenolpyruvoylglucosamine reductase (EC 1.3.1.98), encoded by WP_078256951.1.
- L-Alanine + ATP + UDP-N-acetylmuramate → ADP + H+ + Phosphate + UDP-N-acetylmuramoyl-L-alanine in the cytosol. UDP-N-acetylmuramoyl-L-alanine synthetase (EC 6.3.2.8), encoded by WP_035167356.1.
- ATP + D-Glutamate + UDP-N-acetylmuramoyl-L-alanine → ADP + H+ + Phosphate + UDP-N-acetylmuramoyl-L-alanyl-D-glutamate in the cytosol. UDP-N-acetylmuramoyl-L-alanyl-D-glutamate synthetase (EC 6.3.2.9), encoded by WP_035168576.1.
- Meso-2,6-Diaminoheptanedioate + ATP + UDP-N-acetylmuramoyl-L-alanyl-D-glutamate → ADP + H+ + Phosphate + UDP-N-acetylmuramoyl-L-alanyl-D-gamma-glutamyl-meso-2,6-diaminopimelate in the cytosol. UDP-N-acetylmuramoyl-L-alanyl-D-glutamyl-meso-2,6-diaminopimelate synthetase (EC 6.3.2.13), encoded by WP_035166875.1 or WP_078256954.1.
- D-Glucose 1-phosphate + H+ + UTP → Diphosphate + UDPglucose in the cytosol. UTP-glucose-1-phosphate uridylyltransferase (irreversible) (EC 2.7.7.9), encoded by WP_035167499.1.
- H2O + 2 NAD+ + UDPglucose → 3 H+ + 2 NADH + UDP-D-glucuronate in the cytosol. UDPglucose 6-dehydrogenase (EC 1.1.1.22), no gene assigned.
- D-Fructose 6-phosphate + L-Glutamine → D-Glucosamine 6-phosphate + L-Glutamate in the cytosol. Glutamine-fructose-6-phosphate transaminase (EC 2.6.1.16), encoded by WP_035167445.1.
- D-Glucosamine 1-phosphate ⇌ D-Glucosamine 6-phosphate in the cytosol. Phosphoglucosamine mutase (EC 5.4.2.10), encoded by WP_035167446.1.
- D-Glutamate ⇌ L-Glutamate in the cytosol. Glutamate racemase (EC 5.1.1.3), encoded by WP_035166971.1.
- H2O + 1D-myo-Inositol 1-phosphate → Myo-Inositol + Phosphate in the cytosol. Myo-inositol 1-phosphatase (EC 3.1.3.25), encoded by WP_035168498.1.
- 2 Undecaprenyl-diphospho-N-acetylmuramoyl-(N-acetylglucosamine)-L-ala-D-glu-meso-2,6-diaminopimeloyl-D-ala-D-ala → 2 H+ + Two linked disacharide pentapeptide murein units (uncrosslinked, middle of chain) + 2 Undecaprenyl diphosphate in the extracellular space. Murein polymerizing transglycosylase, encoded by WP_035167373.1.
- Two linked disacharide pentapeptide murein units (uncrosslinked, middle of chain) → D-Alanine + Two disacharide linked murein units, pentapeptide crosslinked tetrapeptide (A2pm->D-ala) (middle of chain) in the extracellular space. Murein crosslinking transpeptidase 1A:(A2pm->D-ala) (periplasm), encoded by WP_035167373.1.
- Two linked disacharide pentapeptide murein units (uncrosslinked, middle of chain) → D-Alanyl-D-alanine + Two disacharide linked murein units, pentapeptide corsslinked tripeptide (A2pm->A2pm) (middle of chain) in the extracellular space. Murein crosslinking transpeptidase 1B:(A2pm->A2pm) (periplasm), encoded by WP_035167373.1.
- Two linked disacharide pentapeptide murein units (uncrosslinked, middle of chain) + Undecaprenyl-diphospho-N-acetylmuramoyl-(N-acetylglucosamine)-L-ala-D-glu-meso-2,6-diaminopimeloyl-D-ala-D-ala → H+ + Three linked disacharide pentapeptide murein units (uncrosslinked, middle of chain) + Undecaprenyl diphosphate in the extracellular space. Murein polymerizing transglycosylase 2 (three linked units), encoded by WP_035167373.1.
- Three linked disacharide pentapeptide murein units (uncrosslinked, middle of chain) → 2 D-Alanine + Three disacharide linked murein units (pentapeptide crosslinked tetrapeptide (A2pm->D-ala) tetrapeptide corsslinked tetrapeptide (A2pm->D-ala)) (middle of chain) in the extracellular space. Murein crosslinking transpeptidase 1A:(A2pm->D-ala) (periplasm), encoded by WP_035167373.1.
- H2O + Undecaprenyl diphosphate → H+ + Phosphate + Undecaprenyl phosphate in the cytosol. Undecaprenyl-diphosphatase, no gene assigned.

Subsystem: Cell Envelope Biosynthesis